Pathway: Oxidative phosphorylation - Nanchangia anserum
KEGG pathway wik00190
Organism: Nanchangia anserum (Prokaryotes > Bacteria > Actinomycetota > Nanchangia)
Derived from the reference map by orthology, which does not show that the pathway is active here.
Class: Metabolism > Energy metabolism

Reactions
Ubiquinone + NADH + H+ => Ubiquinol + NAD+. Ubiquinone + NADH + H+ + 4 H+ <=> Ubiquinol + NAD+ + 4 H+ (R11945, EC 7.1.1.2). Catalysed by NADH-quinone oxidoreductase subunit A: ndhC (H8R18_07320); NADH-quinone oxidoreductase subunit C: H8R18_07310; NADH-quinone oxidoreductase subunit E: nuoE (H8R18_07300); NADH-quinone oxidoreductase subunit H: H8R18_07285; NADH-quinone oxidoreductase subunit I: nuoI (H8R18_07280); NADH-quinone oxidoreductase subunit J: H8R18_07275; NADH-quinone oxidoreductase subunit K: nuoK (H8R18_07270); NADH-quinone oxidoreductase subunit L: nuoL (H8R18_07265); NADH-quinone oxidoreductase subunit M: H8R18_07260; NADH-quinone oxidoreductase subunit N: nuoN (H8R18_07255).

Other genes on the map
H8R18_03260: cytochrome ubiquinol oxidase subunit I [K00425; EC 7.1.1.7]
cydB (H8R18_03255): cytochrome d ubiquinol oxidase subunit II [K00426; EC 7.1.1.7]
H8R18_02610: F0F1 ATP synthase subunit alpha [K02111; EC 7.1.2.2, 7.2.2.1]
atpD (H8R18_02620): F0F1 ATP synthase subunit beta [K02112; EC 7.1.2.2, 7.2.2.1]
H8R18_02605: F0F1 ATP synthase subunit delta [K02113]
H8R18_02625: hypothetical protein [K02114]
atpB (H8R18_02590): F0F1 ATP synthase subunit A [K02108]
H8R18_02600: F0F1 ATP synthase subunit B [K02109]
atpE (H8R18_02595): ATP synthase F0 subunit C [K02110]
ppk2 (H8R18_08495): polyphosphate kinase 2 [K22468; EC 2.7.4.34]

Compounds on the reference map, across all species
H2O; ATP; NAD+; NADH; Oxygen; ADP; Orthophosphate; Diphosphate; Succinate; H+; Fumarate; Triphosphate
